Organism: Allium sativum
Source: MapMan bin assignment (PLAZA 5.0)

Genes assigned to this bin (1):
- Asa1G03119

MapMan bin: Phytohormone action > cytokinin > perception and signal transduction > signalling pathway activator (CKI1)
Identifier: 11.4.2.3
Parent bin: Phytohormone action > cytokinin > perception and signal transduction
